A KEGG organism pathway
Organism: Stieleria neptunia (Prokaryotes > Bacteria > Planctomycetota > Stieleria)
Derived from the reference map by orthology, which does not show that the pathway is active here.

[Reactions]
  5-Fluoromuconolactone => 2-Maleylacetate. 5-Fluoromuconolactone + H2O <=> 2-Maleylacetate + Hydrofluoric acid (R08120, EC 3.1.1.45). Catalysed by carboxymethylenebutenolidase: Enr13x_16170.
  3-Fluoro-cis,cis-muconate <=> 4-Fluoromuconolactone (R08116, EC 5.5.1.1). Catalysed by muconate cycloisomerase: menC (Enr13x_54670).
  4-Fluoromuconolactone => 2-Maleylacetate. 4-Fluoromuconolactone + H2O <=> 2-Maleylacetate + Hydrofluoric acid (R08121, EC 3.1.1.45). Catalysed by carboxymethylenebutenolidase: Enr13x_16170.

Name of this pathway: Fluorobenzoate degradation - Stieleria neptunia
KEGG pathway snep00364
Class: Metabolism > Xenobiotics biodegradation and metabolism
